Pentose phosphate pathway in Paenirhizobium selenitireducens ATCC BAA-1503

Class: Carbohydrate degradation. Proteins placed by automatic annotation (unreviewed entries).

Sub-pathway: D-ribose 5-phosphate from D-ribulose 5-phosphate (non-oxidative stage)
Step 1 of 1: ribose-5-phosphate isomerase (EC 5.3.1.6). Genes: rpiA (RHIZ70_2191, A0A376AG84)
  aldehydo-D-ribose 5-phosphate = D-ribulose 5-phosphate [RHEA:14657]

Sub-pathway: D-glyceraldehyde 3-phosphate and beta-D-fructose 6-phosphate from D-ribose 5-phosphate and D-xylulose 5-phosphate (non-oxidative stage)
Step 2 of 3: transaldolase (EC 2.2.1.2). Genes: tal (RHIZ70_1734, A0A376ADY2)
  D-sedoheptulose 7-phosphate + D-glyceraldehyde 3-phosphate = D-erythrose 4-phosphate + beta-D-fructose 6-phosphate [RHEA:17053]

Sub-pathway: D-ribulose 5-phosphate from D-glucose 6-phosphate (oxidative stage)
Step 1 of 3: glucose-6-phosphate dehydrogenase (NADP(+)) (EC 1.1.1.49); glucose-6-phosphate dehydrogenase [NAD(P)(+)] (EC 1.1.1.363). Genes: zwf (RHIZ70_1031, A0A376ACZ0)
  D-glucose 6-phosphate + NADP(+) = 6-phospho-D-glucono-1,5-lactone + NADPH + H(+) [RHEA:15841]
Step 2 of 3: 6-phosphogluconolactonase (EC 3.1.1.31). Genes: pgl (RHIZ70_1032, A0A376AC38)
  6-phospho-D-glucono-1,5-lactone + H2O = 6-phospho-D-gluconate + H(+) [RHEA:12556]
Step 3 of 3: phosphogluconate dehydrogenase (NADP(+)-dependent, decarboxylating) (EC 1.1.1.44). Genes: RHIZ70_3082 (A0A376AI12)
  6-phospho-D-gluconate + NADP(+) = D-ribulose 5-phosphate + CO2 + NADPH [RHEA:10116]
